L-histidine degradation into L-glutamate in Pacificimonas flava

Class: Amino-acid degradation. Proteins placed by automatic annotation (unreviewed entries).

Sub-pathway: N-formimidoyl-L-glutamate from L-histidine
Step 1 of 3: histidine ammonia-lyase (EC 4.3.1.3). Genes: hutH (C725_1280, M2T9Y5), hutH (C725_1273, M2U5T4)
  L-histidine = trans-urocanate + NH4(+) [RHEA:21232]
Step 2 of 3: urocanate hydratase (EC 4.2.1.49). Genes: hutU (C725_1278, M2U5T8), hutU (C725_1274, M2U5V7)
  4-imidazolone-5-propanoate = trans-urocanate + H2O [RHEA:13101]
Step 3 of 3: imidazolonepropionase (EC 3.5.2.7). Genes: hutI (C725_1276, M2SDF4), hutI (C725_1281, M2SDF8)
  4-imidazolone-5-propanoate + H2O = N-formimidoyl-L-glutamate [RHEA:23660]
